# Cell adhesion molecules - Myotis lucifugus (little brown bat)
KEGG pathway mlf04514
Organism: Myotis lucifugus (little brown bat) (Eukaryotes > Animals > Mammals > Chiroptera)
Derived from the reference map by orthology, which does not show that the pathway is active here.
Class: Environmental Information Processing > Signaling molecules and interaction

Cell adhesion molecules (CAMs) are (glyco)proteins expressed on the cell surface and play a critical role in a wide array of biologic processes that include hemostasis, the immune response, inflammation, embryogenesis, and development of neuronal tissue. There are four main groups: the integrin family, the immunoglobulin superfamily, selectins, and cadherins. Membrane proteins that mediate immune cell–cell interactions fall into different categories, namely those involved in antigen recognition, costimulation and cellular adhesion. Furthermore cell-cell adhesions are important for brain morphology and highly coordinated brain functions such as memory and learning. During early development of the nervous system, neurons elongate their axons towards their targets and establish and maintain synapses through formation of cell-cell adhesions. Cell-cell adhesions also underpin axon-axon contacts and link neurons with supporting schwann cells and oligodendrocytes.

Interactions and regulation (reference wiring, genes placed by orthology):
  Key: -> activation, -| inhibition, => induced expression, =| repressed expression, --- binding, -+- dissociation, ..> indirect effect, -/- lost interaction, ... state change.
  CD58 -> CD2
  CLDN18 group (CLDN18, CLDN12, CLDN20, CLDN15, CLDN24, CLDN19, CLDN16, CLDN1, CLDN17, CLDN10, CLDN5, CLDN9, CLDN2, CLDN4, CLDN11, CLDN6, CLDN7, 102429393 [CLDN], 106694619 [CLDN], 106694621 [CLDN], 102440260 [CLDN], 102434482 [CLDN], 102434797 [CLDN]) --- CLDN18 group
  OCLN --- OCLN
  F11R --- F11R; the complex of ITGB2 + ITGAL
  the complex of ITGB2 + ITGAL -> ICAM1
  ICAM3 --- the complex of ITGB2 + ITGAL
  NECTIN3 --- NECTIN1
  CD80 -> CD28; CTLA4; CD274
  CD86 -> CD28; CTLA4
  102419600 [ICOSLG] -> ICOS; CD28; CTLA4
  VSIR -> IGSF11
  CD274 -> CD80
  102440675 [MHC1] group (102440675 [MHC1], 102442541 [MHC1], 102433344 [MHC1], 102438185 [MHC1], 102435002 [MHC1], 102429481 [MHC1], 111822980 [MHC1], 111822961 [MHC1], 102432715 [MHC1], 102429581 [MHC1], 102417058 [MHC1], 102435927 [MHC1], 102431662 [MHC1], 102428684 [MHC1], 102418243 [MHC1], 102424088 [MHC1], 102440606 [MHC1], 102416963 [MHC1], 111823006 [MHC1], 102431053 [MHC1], 102442224 [MHC1], 102438496 [MHC1], 102441816 [MHC1], 102418018 [MHC1], 102422972 [MHC1], 102424815 [MHC1], 102422085 [MHC1], 102424768 [MHC1], 102417991 [MHC1]) -> CD8B
  ICAM3/ICAM1/ICAM2 -> the complex of ITGB2 + ITGAL
  F11R --- JAM2; JAM3
  JAM3 --- JAM2; JAM3
  JAM2 --- JAM2; JAM3
  CDH5 --- CDH5
  ICAM2 --- the complex of ITGB2 + ITGAL; ITGB2
  ITGB2 -> ICAM1
  JAM3 --- ITGB2
  CDH2 -> CDH2
  L1CAM --- NCAM2/NCAM1; L1CAM
  NCAM2/NCAM1 --- NCAM2/NCAM1
  CADM1 --- CADM1
  NEGR1 --- NEGR1
  NFASC --- the complex of CNTNAP1 + CNTN1
  CNTN2 --- the complex of CNTNAP2 + CNTN2
  NECTIN1 -> NECTIN1
  CDH1 -> CDH1
  102433442 [MHC2] group (102433442 [MHC2], 111822996 [MHC2], 111823581 [MHC2], 102424361 [MHC2], 102424046 [MHC2], 102426046 [MHC2], 102417581 [MHC2], 102417899 [MHC2], 102418225 [MHC2], 102416953 [MHC2], 102421254 [MHC2], 102423761 [MHC2], 102441293 [MHC2], 102418131 [MHC2], 102434058 [MHC2], 102434372 [MHC2], 111824054 [MHC2], 102443188 [MHC2], 102431574 [MHC2], 102431885 [MHC2], 102417382 [MHC2], 102431149 [MHC2], 102417268 [MHC2], 102439327 [MHC2], 106694679 [MHC2], 102426241 [MHC2], 102423747 [MHC2], 102433751 [MHC2], 106695222 [MHC2], 102422459 [MHC2], 102419180 [MHC2], 102441506 [MHC2], 102428157 [MHC2], 102431769 [MHC2], 102418553 [MHC2], 102419081 [MHC2], 102423684 [MHC2], 102429593 [MHC2], 102423144 [MHC2], 102423440 [MHC2], 102423734 [MHC2], 102425725 [MHC2], 102426355 [MHC2], 102424057 [MHC2], 102424373 [MHC2]) -> CD4
  CD274 -> PDCD1
  CD40 --- CD40LG
  102422476 [NECTIN2] -> CD226; TIGIT
  NECTIN3 -> TIGIT
  PECAM1 --- PECAM1
  CD99L2 --- CD99L2
  the complex of ITGA9 + ITGB1 -> VCAM1
  VCAM1 --- the complex of ITGB7 + ITGA4
  JAM2 --- the complex of ITGB1 + ITGA4
  the complex of ITGB1 + ITGA4 -> VCAM1
  102429736 [LRRC4C] -> 102421049 [NTNG1]
  MPZ --- MPZ
  MAG --- MAG
  CDH1 --- CDH1
  CDH2 --- CDH2
  PDCD1LG2 -> PDCD1
  ALCAM --- 102437788 [CD6]
  CD40LG -> CD40
  CD28 -> CD80
  CD58 --- CD2
  JAM3 --- ITGB2
  SELP --- SELPLG
  SELPLG -> SELP; SELE
  SELE --- GLG1
  CD34 --- SELL
  SELL --- MADCAM1
  MADCAM1 --- the complex of ITGB7 + ITGA4
  NRXN1/NRXN3 -> NLGN1/NLGN3
  PTPRS --- SLITRK1 group (SLITRK1, SLITRK2, SLITRK4, SLITRK5, SLITRK6)
  102438469 [PTPRD] --- SLITRK3
  102422476 [NECTIN2] --- NECTIN3
  the complex of ITGB2 + ITGAL -> CD226; ICAM3/ICAM1/ICAM2
  ICAM3/ICAM1/ICAM2 -> the complex of ITGB2 + ITGAL
  ICAM3/ICAM1/ICAM2 --- the complex of ITGB2 + ITGAL
  ICAM2 --- the complex of ITGB2 + ITGAL
  PECAM1 -> PECAM1
  CNTN1 -> NRCAM
  NCAM2/NCAM1 -> NCAM2/NCAM1
  CADM3 --- CADM3
  PTPRM --- PTPRM
  NFASC --- the complex of CNTNAP1 + CNTN1
  CDH3 --- CDH3
  SPN --- SIGLEC1
  ICAM3/ICAM1/ICAM2 --- the complex of ITGB2 + ITGAL
  L1CAM -> L1CAM
  CNTN2 --- CNTN2; L1CAM
  CNTN2 --- the complex of CNTNAP2 + CNTN2
  CDH15 --- CDH15

Genes:
  CD58 (102431808): lymphocyte function-associated antigen 3 isoform X5 [K06492]
  CD2 (102431496): T-cell surface antigen CD2 [K06449]
  VSIR (102424295): V-type immunoglobulin domain-containing suppressor of T-cell activation [K23268]
  IGSF11 (102423993): LOW QUALITY PROTEIN: immunoglobulin superfamily member 11 [K06791]
  CD80 (102417504): T-lymphocyte activation antigen CD80 isoform X1 [K05412]
  CD274 (102421288): programmed cell death 1 ligand 1 isoform X2 [K06745]
  CD28 (102438564): T-cell-specific surface glycoprotein CD28 [K06470]
  CD86 (102436777): T-lymphocyte activation antigen CD86 isoform X1 [K05413]
  CTLA4 (102420915): cytotoxic T-lymphocyte protein 4 isoform X1 [K06538]
  102419600: ICOS ligand-like isoform X1 [K06710]
  ICOS (102438862): inducible T-cell costimulator [K06713]
  102433442: DLA class II histocompatibility antigen, DR-1 beta chain-like [K06752]
  111822996: HLA class II histocompatibility antigen, DQ beta 1 chain-like [K06752]
  111823581: HLA class II histocompatibility antigen, DQ beta 1 chain-like [K06752]
  102424361: HLA class II histocompatibility antigen, DQ alpha 2 chain-like [K06752]
  102424046: boLa class II histocompatibility antigen, DQB*0101 beta chain-like [K06752]
  102426046: DLA class II histocompatibility antigen, DR-1 beta chain-like [K06752]
  102417581: DLA class II histocompatibility antigen, DR-1 beta chain-like [K06752]
  102417899: DLA class II histocompatibility antigen, DR-1 beta chain-like [K06752]
  102418225: HLA class II histocompatibility antigen, DRB1-4 beta chain-like [K06752]
  102416953: SLA class II histocompatibility antigen, DQ haplotype D alpha chain-like [K06752]
  102421254: HLA class II histocompatibility antigen, DM beta chain [K06752]
  102423761: DLA class II histocompatibility antigen, DR-1 beta chain-like [K06752]
  102441293: SLA class II histocompatibility antigen, DQ haplotype D alpha chain-like [K06752]
  102418131: HLA class II histocompatibility antigen, DR alpha chain-like [K06752]
  102434058: DLA class II histocompatibility antigen, DR-1 beta chain-like [K06752]
  102434372: DLA class II histocompatibility antigen, DR-1 beta chain-like [K06752]
  111824054: DLA class II histocompatibility antigen, DR-1 beta chain-like [K06752]
  102443188: HLA class II histocompatibility antigen, DQ alpha 2 chain-like [K06752]
  102431574: DLA class II histocompatibility antigen, DR-1 beta chain-like [K06752]
  102431885: DLA class II histocompatibility antigen, DR-1 beta chain-like [K06752]
  102417382: SLA class II histocompatibility antigen, DQ haplotype D alpha chain-like [K06752]
  102431149: HLA class II histocompatibility antigen, DRB1-9 beta chain-like [K06752]
  102417268: HLA class II histocompatibility antigen, DQ beta 1 chain-like [K06752]
  102439327: SLA class II histocompatibility antigen, DQ haplotype D alpha chain-like [K06752]
  106694679: SLA class II histocompatibility antigen, DQ haplotype D alpha chain-like [K06752]
  102426241: HLA class II histocompatibility antigen, DQ alpha 2 chain-like [K06752]
  102423747: DLA class II histocompatibility antigen, DR-1 beta chain-like [K06752]
  102433751: DLA class II histocompatibility antigen, DR-1 beta chain-like [K06752]
  106695222: DLA class II histocompatibility antigen, DR-1 beta chain-like [K06752]
  102422459: HLA class II histocompatibility antigen, DM alpha chain [K06752]
  102419180: SLA class II histocompatibility antigen, DQ haplotype D alpha chain-like [K06752]
  102441506: DLA class II histocompatibility antigen, DR-1 beta chain-like [K06752]
  102428157: DLA class II histocompatibility antigen, DR-1 beta chain-like [K06752]
  102431769: HLA class II histocompatibility antigen, DRB1-4 beta chain-like [K06752]
  102418553: SLA class II histocompatibility antigen, DQ haplotype C beta chain-like [K06752]
  102419081: RLA class II histocompatibility antigen, DP alpha-1 chain-like [K06752]
  102423684: HLA class II histocompatibility antigen, DP beta 1 chain-like isoform X1 [K06752]
  102429593: H-2 class II histocompatibility antigen, E-S beta chain-like [K06752]
  102423144: SLA class II histocompatibility antigen, DQ haplotype D alpha chain-like isoform X2 [K06752]
  102423440: boLa class II histocompatibility antigen, DQB*0101 beta chain-like [K06752]
  102423734: SLA class II histocompatibility antigen, DQ haplotype D alpha chain-like [K06752]
  102425725: HLA class II histocompatibility antigen, DR alpha chain-like [K06752]
  102426355: SLA class II histocompatibility antigen, DQ haplotype D alpha chain-like [K06752]
  102424057: DLA class II histocompatibility antigen, DR-1 beta chain-like isoform X1 [K06752]
  102424373: HLA class II histocompatibility antigen, DR beta 5 chain-like [K06752]
  CD4 (102427698): T-cell surface glycoprotein CD4 [K06454]
  102440675: HLA class I histocompatibility antigen, B-46 alpha chain-like isoform X10 [K06751]
  102442541: HLA class I histocompatibility antigen, B-15 alpha chain-like [K06751]
  102433344: HLA class I histocompatibility antigen, B-67 alpha chain-like isoform X2 [K06751]
  102438185: patr class I histocompatibility antigen, A-126 alpha chain-like isoform X2 [K06751]
  102435002: HLA class I histocompatibility antigen, B-67 alpha chain-like isoform X3 [K06751]
  102429481: HLA class I histocompatibility antigen, B-67 alpha chain-like isoform X12 [K06751]
  111822980: patr class I histocompatibility antigen, A-126 alpha chain-like isoform X3 [K06751]
  111822961: HLA class I histocompatibility antigen, B-15 alpha chain-like [K06751]
  102432715: patr class I histocompatibility antigen, B-2 alpha chain-like isoform X6 [K06751]
  102429581: saoe class I histocompatibility antigen, A alpha chain-like isoform X1 [K06751]
  102417058: HLA class I histocompatibility antigen, A-11 alpha chain-like [K06751]
  102435927: HLA class I histocompatibility antigen, B-67 alpha chain-like isoform X1 [K06751]
  102431662: HLA class I histocompatibility antigen, B-18 alpha chain-like isoform X1 [K06751]
  102428684: HLA class I histocompatibility antigen, B-57 alpha chain-like [K06751]
  102418243: class I histocompatibility antigen, Gogo-B*0103 alpha chain-like isoform X1 [K06751]
  102424088: H-2 class I histocompatibility antigen, alpha chain-like isoform X1 [K06751]
  102440606: HLA class I histocompatibility antigen, B-54 alpha chain-like isoform X1 [K06751]
  102416963: patr class I histocompatibility antigen, B-1 alpha chain-like [K06751]
  111823006: saoe class I histocompatibility antigen, A alpha chain-like [K06751]
  102431053: HLA class I histocompatibility antigen, B-82 alpha chain-like [K06751]
  102442224: HLA class I histocompatibility antigen, B-14 alpha chain-like [K06751]
  102438496: patr class I histocompatibility antigen, A-126 alpha chain-like isoform X1 [K06751]
  102441816: patr class I histocompatibility antigen, A-108 alpha chain-like isoform X1 [K06751]
  102418018: class I histocompatibility antigen, Gogo-B*0103 alpha chain-like [K06751]
  102422972: HLA class I histocompatibility antigen, B-57 alpha chain-like [K06751]
  102424815: HLA class I histocompatibility antigen, B-45 alpha chain-like isoform X3 [K06751]
  102422085: class I histocompatibility antigen, Gogo-B*0102 alpha chain-like [K06751]
  102424768: HLA class I histocompatibility antigen, B-15 alpha chain-like [K06751]
  102417991: BOLA class I histocompatibility antigen, alpha chain BL3-7-like [K06751]
  CD8B (102431421): T-cell surface glycoprotein CD8 beta chain [K06459]
  PDCD1LG2 (102421589): programmed cell death 1 ligand 2 isoform X1 [K06708]
  VTCN1 (102425787): V-set domain-containing T-cell activation inhibitor 1 [K06747]
  PDCD1 (102423936): programmed cell death protein 1 isoform X1 [K06744]
  CD40 (102439545): tumor necrosis factor receptor superfamily member 5 [K03160]
  CD40LG (102433204): CD40 ligand [K03161]
  ALCAM (102432309): CD166 antigen isoform X1 [K06547]
  102437788: LOW QUALITY PROTEIN: T-cell differentiation antigen CD6-like [K06456]
  CD226 (102434505): CD226 antigen [K06567]
  102422476: nectin-2-like [K06531]
  TIGIT (102418061): T-cell immunoreceptor with Ig and ITIM domains [K16350]
  ITGAL (102436734): integrin alpha-L isoform X2 [K05718]
  ITGB2 (102425275): integrin beta-2 [K06464]
  ICAM1 (102436833): intercellular adhesion molecule 1 [K06490]
  ICAM2 (102419717): intercellular adhesion molecule 2 [K06523]
  ICAM3 (102434456): LOW QUALITY PROTEIN: intercellular adhesion molecule 3 [K06486]
  CD22 (102435553): B-cell receptor CD22 [K06467]
  SIGLEC1 (102437730): LOW QUALITY PROTEIN: sialoadhesin [K06548]
  SPN (102417034): leukosialin [K06477]
  NECTIN3 (102430432): nectin-3 isoform X1 [K06592]
  CLDN18 (102438156): claudin-18 isoform X1 [K06087]
  CLDN12 (102424673): claudin-12 [K06087]
  CLDN20 (102438830): claudin-20 [K06087]
  CLDN15 (102416848): claudin-15 [K06087]
  CLDN24 (102439944): putative claudin-24 [K06087]
  102429393: claudin-18 isoform X1 [K06087]
  106694619: claudin-34-like [K06087]
  106694621: claudin-34-like [K06087]
  102440260: claudin-22 [K06087]
  CLDN19 (102428455): claudin-19 [K06087]
  CLDN16 (102422437): LOW QUALITY PROTEIN: claudin-16 [K06087]
  CLDN1 (102422744): claudin-1 [K06087]
  CLDN17 (102428380): claudin-17 [K06087]
  CLDN10 (102436769): claudin-10 isoform X1 [K06087]
  CLDN5 (102426949): claudin-5 [K06087]
  CLDN9 (102435739): claudin-9 [K06087]
  CLDN2 (102426331): claudin-2 [K06087]
  CLDN4 (102432829): claudin-4 [K06087]
  102434482: claudin-34-like [K06087]
  102434797: claudin-34-like [K06087]
  CLDN11 (102418444): claudin-11 [K06087]
  CLDN6 (102435433): claudin-6 [K06087]
  CLDN7 (102418839): claudin-7 [K06087]
  OCLN (102421308): occludin isoform X1 [K06088]
  F11R (102441066): junctional adhesion molecule A [K06089]
  JAM2 (102430335): LOW QUALITY PROTEIN: junctional adhesion molecule B [K06735]
  JAM3 (102437004): junctional adhesion molecule C [K06785]
  CDH5 (102429998): cadherin-5 [K06533]
  PECAM1 (102418361): platelet endothelial cell adhesion molecule isoform X1 [K06471]
  CD99L2 (102435208): CD99 antigen-like protein 2 isoform X4 [K06520]
  SELPLG (102433795): P-selectin glycoprotein ligand 1 isoform X2 [K06544]
  SELP (102429128): P-selectin [K06496]
  ITGA4 (102439596): integrin alpha-4 [K06483]
  ITGB1 (102438984): integrin beta-1 isoform X1 [K05719]
  ITGA9 (102438448): integrin alpha-9 [K06585]
  VCAM1 (102438271): vascular cell adhesion protein 1 [K06527]
  ITGB7 (102418373): integrin beta-7 [K06590]
  MADCAM1 (102432785): mucosal addressin cell adhesion molecule 1 [K06779]
  SELL (102429436): L-selectin [K06495]
  CD34 (102420992): hematopoietic progenitor cell antigen CD34 isoform X2 [K06474]
  GLG1 (102432953): Golgi apparatus protein 1 [K06816]
  SELE (102425896): E-selectin isoform X4 [K06494]
  NECTIN1 (102438921): nectin-1 [K06081]
  CDH2 (102440510): cadherin-2 [K06736]
  NCAM2 (102429021): neural cell adhesion molecule 2 isoform X1 [K06491]
  NCAM1 (102433895): LOW QUALITY PROTEIN: neural cell adhesion molecule 1 [K06491]
  L1CAM (102422358): neural cell adhesion molecule L1 isoform X1 [K06550]
  CADM1 (102418078): cell adhesion molecule 1 isoform X1 [K06781]
  NEGR1 (102417952): neuronal growth regulator 1 isoform X1 [K06775]
  102421049: LOW QUALITY PROTEIN: netrin-G1 [K07522]
  102429736: leucine-rich repeat-containing protein 4C [K07523]
  LRRC4 (102419604): leucine-rich repeat-containing protein 4 [K16351]
  PTPRF (102440978): receptor-type tyrosine-protein phosphatase F [K05695; EC 3.1.3.48]
  SDC1 (102424619): LOW QUALITY PROTEIN: syndecan-1 [K06257]
  SDC2 (102431955): syndecan-2 [K16336]
  SDC3 (102439812): LOW QUALITY PROTEIN: syndecan-3 [K16337]
  SDC4 (102428484): syndecan-4 isoform X1 [K16338]
  ITGAV (102439153): integrin alpha-V [K06487]
  ITGB8 (102435389): integrin beta-8 isoform X1 [K06591]
  ITGA8 (102422404): integrin alpha-8 [K06584]
  NRXN1 (102425083): neurexin-1 [K07377]
  NRXN3 (102422959): neurexin 3 isoform X2 [K07377]
  NLGN1 (102438026): neuroligin-1 isoform X3 [K07378]
  NLGN3 (102439918): neuroligin-3 isoform X1 [K07378]
  PTPRS (102434011): LOW QUALITY PROTEIN: receptor-type tyrosine-protein phosphatase S [K06778; EC 3.1.3.48]
  SLITRK1 (102429165): SLIT and NTRK-like protein 1 [K25832]
  SLITRK2 (102419285): SLIT and NTRK-like protein 2 [K25833]
  SLITRK4 (102419901): SLIT and NTRK-like protein 4 [K25835]
  SLITRK5 (102426986): LOW QUALITY PROTEIN: SLIT and NTRK-like protein 5 [K25836]
  SLITRK6 (102427924): SLIT and NTRK-like protein 6 [K25837]
  102438469: receptor-type tyrosine-protein phosphatase delta [K06777; EC 3.1.3.48]
  SLITRK3 (102429691): LOW QUALITY PROTEIN: SLIT and NTRK-like protein 3 [K25834]
  CADM3 (102437307): cell adhesion molecule 3 [K06780]
  NRCAM (102437851): neuronal cell adhesion molecule [K06756]
  CNTN1 (102437777): LOW QUALITY PROTEIN: contactin-1 [K06759]
  PTPRM (102420964): LOW QUALITY PROTEIN: receptor-type tyrosine-protein phosphatase mu [K05693; EC 3.1.3.48]
  CNTN2 (102420249): LOW QUALITY PROTEIN: contactin-2 [K06760]
  NFASC (102439660): neurofascin [K06757]
  CNTNAP1 (102423997): LOW QUALITY PROTEIN: contactin-associated protein 1 [K07379]
  CNTNAP2 (102424917): contactin-associated protein-like 2 [K07380]
  MPZ (102419662): myelin protein P0 isoform X1 [K06770]
  MAG (102429323): myelin-associated glycoprotein isoform X1 [K06771]
  CDH1 (102430843): cadherin-1 isoform X2 [K05689]
  VCAN (102440428): versican core protein isoform X1 [K06793]
  ITGA6 (102426340): integrin alpha-6 isoform X1 [K06485]
  CDH3 (102430113): cadherin-3 [K06796]
  CDH15 (102435357): cadherin-15 [K06809]
  NEO1 (102435928): neogenin [K06766]

Related pathways:
  Adherens junction; Tight junction; Complement and coagulation cascades; T cell receptor signaling pathway; Leukocyte transendothelial migration
